MapMan bin: Nutrient uptake > nitrogen assimilation > ammonium assimilation > glutamate synthase activities > NADH-dependent glutamate synthase (NADH-GOGAT)
Species: Panicum hallii
Database: MapMan bin assignment (PLAZA 5.0)
Identifier: 25.1.4.2.2
Parent bin: Nutrient uptake > nitrogen assimilation > ammonium assimilation > glutamate synthase activities

Genes assigned to this bin (2):
- Pahal.3G187600
- Pahal.5G205000
